Pyridoxine 5'-phosphate biosynthesis in Kaistella carnis

Class: Cofactor biosynthesis. Proteins placed by automatic annotation (unreviewed entries).

Sub-pathway: pyridoxine 5'-phosphate from D-erythrose 4-phosphate
Step 3 of 5: phosphoserine transaminase (EC 2.6.1.52). Genes: serC (EIB73_04260, A0A3G8XG06)
  O-phospho-L-serine + 2-oxoglutarate = 3-phosphooxypyruvate + L-glutamate [RHEA:14329]
  4-(phosphooxy)-L-threonine + 2-oxoglutarate = (R)-3-hydroxy-2-oxo-4-phosphooxybutanoate + L-glutamate [RHEA:16573]
Step 5 of 5: pyridoxine 5'-phosphate synthase (EC 2.6.99.2). Genes: pdxJ (EIB73_13875, A0A3G8XQX7)
  3-amino-2-oxopropyl phosphate + 1-deoxy-D-xylulose 5-phosphate = pyridoxine 5'-phosphate + phosphate + 2 H2O + H(+) [RHEA:15265]
